MapMan bin: RNA processing > pre-mRNA splicing > spliceosome-associated non-snRNP MOS4-associated complex (MAC) > associated components
Species: Lonicera japonica
Database: MapMan bin assignment (PLAZA 5.0)
Identifier: 16.2.5.2
Parent bin: RNA processing > pre-mRNA splicing > spliceosome-associated non-snRNP MOS4-associated complex (MAC)
Child terms with annotated genes: RNA processing > pre-mRNA splicing > spliceosome-associated non-snRNP MOS4-associated complex (MAC) > associated components > component MAC5 (2); RNA processing > pre-mRNA splicing > spliceosome-associated non-snRNP MOS4-associated complex (MAC) > associated components > component Bud13 (2); RNA processing > pre-mRNA splicing > spliceosome-associated non-snRNP MOS4-associated complex (MAC) > associated components > component Prp17 (1); RNA processing > pre-mRNA splicing > spliceosome-associated non-snRNP MOS4-associated complex (MAC) > associated components > component SKIP/MAC6 (1); RNA processing > pre-mRNA splicing > spliceosome-associated non-snRNP MOS4-associated complex (MAC) > associated components > component MAC7 (1); RNA processing > pre-mRNA splicing > spliceosome-associated non-snRNP MOS4-associated complex (MAC) > associated components > component ISY1/MAC8 (1); RNA processing > pre-mRNA splicing > spliceosome-associated non-snRNP MOS4-associated complex (MAC) > associated components > component SYF1/MAC9 (1); RNA processing > pre-mRNA splicing > spliceosome-associated non-snRNP MOS4-associated complex (MAC) > associated components > component CRN/MAC10 (2); RNA processing > pre-mRNA splicing > spliceosome-associated non-snRNP MOS4-associated complex (MAC) > associated components > component SYF2 (1); RNA processing > pre-mRNA splicing > spliceosome-associated non-snRNP MOS4-associated complex (MAC) > associated components > component MOS2 (1)

RNA processing > pre-mRNA splicing > spliceosome-associated non-snRNP MOS4-associated complex (MAC) > associated components > component MAC5 (2):
- Lj5A264T26
- Lj2A1075T34

RNA processing > pre-mRNA splicing > spliceosome-associated non-snRNP MOS4-associated complex (MAC) > associated components > component Bud13 (2):
Lj2C247T7, Lj6C290G5

RNA processing > pre-mRNA splicing > spliceosome-associated non-snRNP MOS4-associated complex (MAC) > associated components > component Prp17 (1):
- Lj3A1052T30

RNA processing > pre-mRNA splicing > spliceosome-associated non-snRNP MOS4-associated complex (MAC) > associated components > component SKIP/MAC6 (1):
- Lj7P662T23

RNA processing > pre-mRNA splicing > spliceosome-associated non-snRNP MOS4-associated complex (MAC) > associated components > component MAC7 (1):
- Lj2A1006G35

RNA processing > pre-mRNA splicing > spliceosome-associated non-snRNP MOS4-associated complex (MAC) > associated components > component ISY1/MAC8 (1):
- Lj4A308T25

RNA processing > pre-mRNA splicing > spliceosome-associated non-snRNP MOS4-associated complex (MAC) > associated components > component SYF1/MAC9 (1):
Lj9A630T39

RNA processing > pre-mRNA splicing > spliceosome-associated non-snRNP MOS4-associated complex (MAC) > associated components > component CRN/MAC10 (2):
- Lj8A210T85
- Lj6A594T94

RNA processing > pre-mRNA splicing > spliceosome-associated non-snRNP MOS4-associated complex (MAC) > associated components > component SYF2 (1):
Lj5A178G71

RNA processing > pre-mRNA splicing > spliceosome-associated non-snRNP MOS4-associated complex (MAC) > associated components > component MOS2 (1):
Lj8P410T5
